AMP biosynthesis via de novo pathway in Mycobacterium riyadhense

Class: Purine metabolism. Proteins placed by automatic annotation (unreviewed entries).

Sub-pathway: AMP from IMP
Step 1 of 2: adenylosuccinate synthase (EC 6.3.4.4). Genes: purA (AWC22_23475, A0A1X2CET4)
  IMP + L-aspartate + GTP = N(6)-(1,2-dicarboxyethyl)-AMP + GDP + phosphate + 2 H(+) [RHEA:15753]
Step 2 of 2: adenylosuccinate lyase (EC 4.3.2.2). Genes: AWC22_13995 (A0A1X2D7F0)
  N(6)-(1,2-dicarboxyethyl)-AMP = fumarate + AMP [RHEA:16853]
  (2S)-2-[5-amino-1-(5-phospho-beta-D-ribosyl)imidazole-4-carboxamido]succinate = 5-amino-1-(5-phospho-beta-D-ribosyl)imidazole-4-carboxamide + fumarate [RHEA:23920]
